Organism: Rattus norvegicus (translated from human by orthology)
Modification: phosphorylation
Evidence: text mining, prediction, high-throughput screens or automatic expansion of pathway diagrams; not curated as such by hand; the effect may be indirect

Proteins and sites reported downstream:
- Tp53: Ser15 [REACH; PMID 26290450]

Upstream protein: Egln2